# Vancomycin resistance - Nitrosopumilus adriaticus
KEGG pathway nin01502
Organism: Nitrosopumilus adriaticus (Prokaryotes > Archaea > Nitrososphaerota > Nitrosopumilus)
Genes are placed on KEGG's reference pathway by orthology. The organism may not use every step.
Class: Human Diseases > Drug resistance: antimicrobial

Vancomycin (VCM) is a glycopeptide antibiotic agent that inhibits the synthesis of peptidolgycan in the production of bacterial cell walls. It is active in most Gram-positive bacteria and acts by binding to the D-Ala-D-Ala C-terminus of pentapeptide, thus blocking the addition of subunits to the peptidoglycan backbone. The resistance to VCM was first described among enterococci in the late 1980s in Europe. Subsequently, vancomycin-resistant enteococci (VRE) have been observed in many countries. The genes encoding resistance are carried on plasmids that can tranfer themselves from cell to cell and on tranponsons that can jump from plamids to the chromosome. Up to now, at least six resistance operon types are characterized, namely VanA, VanB, VanC, VanD, VanE and VanG. The VanA and VanB operons are detected on plasmids or in the chromosome, whereas the rest are found in the chromosome. In addition, Streptomyces, which is non-pathogenic, non-glycopeptide-producing actinomycete, also shows high-level resistance to VCM. In Streptomyces, novel genes (vanK and vanJ) are characterized with no counterparts found in the resistance clusters of pathogenic bacteria. The expression of vancomycin resistance pathway is induced by the VanS-VanR two component system, and D-Ala-D-Lac or D-Ala-D-Ser dipsipeptides are formed in place of D-Ala-D-Ala dipeptide. Thus, VCM cannot bind to pentadepsipeptide[D-Lac] or pentadepsipeptide[D-Ser]. The D-Ala-D-Lac variation shows high levels of resistance to VCM, especially in VanA type, wheras the D-Ala-D-Ser variation shows low levels of resistance. The modified pepidoglycan can interact with cross-linking enzymes (PBPs), thus cell wall is successfully formed.

Genes
NADRNF5_1135: D-alanine--D-alanine ligase [K01921; EC 6.3.2.4]
